Pathway: Naphthalene degradation - Thermodesulfobium acidiphilum
KEGG pathway taci00626
Organism: Thermodesulfobium acidiphilum (Prokaryotes > Bacteria > Thermodesulfobiota > Thermodesulfobium)
Genes are placed on KEGG's reference pathway by orthology. The organism may not use every step.
Only part of this genome's gene assignments is listed here.
Class: Metabolism > Xenobiotics biodegradation and metabolism

## Reactions
- 1-Hydroxymethylnaphthalene => 1-Naphthaldehyde. 1-Hydroxymethylnaphthalene + NAD+ <=> 1-Naphthaldehyde + NADH + H+ (R06917, EC 1.1.1.1). Catalysed by alcohol dehydrogenase, propanol-preferring: TDSAC_0991.
- (2-Naphthyl)methanol => 2-Naphthaldehyde. (2-Naphthyl)methanol + NAD+ <=> 2-Naphthaldehyde + NADH + H+ (R06927, EC 1.1.1.1). Catalysed by alcohol dehydrogenase, propanol-preferring: TDSAC_0991.
